Pathway: Pentose phosphate pathway - Sinocyclocheilus rhinocerous
KEGG pathway srx00030
Organism: Sinocyclocheilus rhinocerous (Eukaryotes > Animals > Fishes > Cypriniformes)
Projected from a reference pathway through KEGG orthologs, so not all of it need apply to this organism.
Class: Metabolism > Carbohydrate metabolism

The pentose phosphate pathway is a process of glucose turnover that produces NADPH as reducing equivalents and pentoses as essential parts of nucleotides. There are two different phases in the pathway. One is irreversible oxidative phase in which glucose-6P is converted to ribulose-5P by oxidative decarboxylation, and NADPH is generated. The other is reversible non-oxidative phase in which phosphorylated sugars are interconverted to generate xylulose-5P, ribulose-5P, and ribose-5P. Phosphoribosyl pyrophosphate (PRPP) formed from ribose-5P is an activated compound used in the biosynthesis of histidine and purine/pyrimidine nucleotides. This pathway map also shows the Entner-Doudoroff pathway where 6-P-gluconate is dehydrated and then cleaved into pyruvate and glyceraldehyde-3P.

[Pentose phosphate pathway (Pentose phosphate cycle) (module M00004, complete in this genome)]
(1) beta-D-Glucose 6-phosphate => D-Glucono-1,5-lactone 6-phosphate. beta-D-Glucose 6-phosphate + NADP+ <=> D-Glucono-1,5-lactone 6-phosphate + NADPH + H+ (R02736, EC 1.1.1.363, 1.1.1.49). Catalysed by glucose-6-phosphate 1-dehydrogenase: 107705737, 107723128; hexose-6-phosphate dehydrogenase: 107708743, 107713525. Alternatively: beta-D-Glucose 6-phosphate + NAD+ <=> D-Glucono-1,5-lactone 6-phosphate + NADH + H+ (R10907, EC 1.1.1.363). Catalysed by glucose-6-phosphate 1-dehydrogenase: 107705737, 107723128.
(2) D-Glucono-1,5-lactone 6-phosphate => 6-Phospho-D-gluconate. D-Glucono-1,5-lactone 6-phosphate + H2O <=> 6-Phospho-D-gluconate (R02035, EC 3.1.1.31). Catalysed by 6-phosphogluconolactonase: 107757376, 107711179; hexose-6-phosphate dehydrogenase: 107708743, 107713525.
(3) 6-Phospho-D-gluconate => D-Ribulose 5-phosphate. 6-Phospho-D-gluconate + NADP+ <=> D-Ribulose 5-phosphate + CO2 + NADPH + H+ (R01528, EC 1.1.1.44). Catalysed by 6-phosphogluconate dehydrogenase: 107716232, pgd (107708839). Alternatively: 6-Phospho-D-gluconate + NAD+ <=> D-Ribulose 5-phosphate + CO2 + NADH + H+ (R10221, EC 1.1.1.343). Catalysed by 6-phosphogluconate dehydrogenase: 107716232, pgd.
(4) D-Ribulose 5-phosphate <=> D-Xylulose 5-phosphate (R01529, EC 5.1.3.1). Catalysed by ribulose-phosphate 3-epimerase: 107725216, rpe (107739952).
(5) From the product of step 3: D-Ribulose 5-phosphate <=> D-Ribose 5-phosphate. D-Ribose 5-phosphate <=> D-Ribulose 5-phosphate (R01056, EC 5.3.1.6). Catalysed by ribose 5-phosphate isomerase A: 107733738, rpia (107747582).
(6) D-Ribose 5-phosphate + D-Xylulose 5-phosphate <=> Sedoheptulose 7-phosphate + D-Glyceraldehyde 3-phosphate. Sedoheptulose 7-phosphate + D-Glyceraldehyde 3-phosphate <=> D-Ribose 5-phosphate + D-Xylulose 5-phosphate (R01641, EC 2.2.1.1). Catalysed by transketolase: tktb (107712719), 107751206, 107737598, 107743250.
(7) Sedoheptulose 7-phosphate + D-Glyceraldehyde 3-phosphate <=> D-Erythrose 4-phosphate + D-Fructose 6-phosphate (R08575, EC 2.2.1.2). Catalysed by transaldolase: taldo1 (107711369), 107728189.
(8) D-Erythrose 4-phosphate + D-Xylulose 5-phosphate <=> D-Fructose 6-phosphate + D-Glyceraldehyde 3-phosphate. D-Fructose 6-phosphate + D-Glyceraldehyde 3-phosphate <=> D-Erythrose 4-phosphate + D-Xylulose 5-phosphate (R01067, EC 2.2.1.1). Catalysed by transketolase: tktb, 107751206, 107737598, 107743250.
(9) D-Fructose 6-phosphate <=> alpha-D-Glucose 6-phosphate. alpha-D-Glucose 6-phosphate <=> D-Fructose 6-phosphate (R13199, EC 5.3.1.9). Catalysed by glucose-6-phosphate isomerase: 107723949, 107712583, 107752475, 107734969.
(10) alpha-D-Glucose 6-phosphate <=> beta-D-Glucose 6-phosphate (R02739, EC 5.3.1.9). Catalysed by glucose-6-phosphate isomerase: 107723949, 107712583, 107752475, 107734969.

[Further reactions]
* D-Fructose 6-phosphate => D-Fructose 1,6-bisphosphate. ATP + D-Fructose 6-phosphate <=> ADP + D-Fructose 1,6-bisphosphate (R00756, EC 2.7.1.11). Catalysed by 6-phosphofructokinase 1: 107724229, 107716200, 107716838, 107724812, pfkmb (107711051), 107739039, 107748387, pfklb (107713231), pfkpb (107728386), 107745467.
* D-Fructose 1,6-bisphosphate <=> D-Glyceraldehyde 3-phosphate. D-Fructose 1,6-bisphosphate <=> Glycerone phosphate + D-Glyceraldehyde 3-phosphate (R01068, EC 4.1.2.13). Catalysed by fructose-bisphosphate aldolase, class I: 107731973, 107736474, 107754474, 107742480, 107713203, aldoaa (107720037), aldoca (107714247), 107754881, aldoab (107708965), 107727913, 107738016.
* D-Ribose 5-phosphate <=> 5-Phospho-alpha-D-ribose 1-diphosphate. ATP + D-Ribose 5-phosphate <=> AMP + 5-Phospho-alpha-D-ribose 1-diphosphate (R01049, EC 2.7.6.1). Catalysed by ribose-phosphate pyrophosphokinase: 107746314, 107746148, 107748636, 107733231.
* D-Fructose 1,6-bisphosphate => D-Fructose 6-phosphate. D-Fructose 1,6-bisphosphate + H2O <=> D-Fructose 6-phosphate + Orthophosphate (R00762, EC 3.1.3.11). Catalysed by fructose-1,6-bisphosphatase I: 107755732, 107718665, 107727435, 107727448, 107757529.
* alpha-D-Glucose 6-phosphate <=> beta-D-Fructose 6-phosphate (R02740, EC 5.3.1.9). Catalysed by glucose-6-phosphate isomerase: 107723949, 107712583, 107752475, 107734969.
* D-Glycerate => 2-Phospho-D-glycerate. D-Glycerate + ATP <=> 2-Phospho-D-glycerate + ADP (R08572, EC 2.7.1.165). Catalysed by glycerate 2-kinase: 107750240, glyctk (107713503).
* D-Glucono-1,5-lactone => D-Gluconic acid. D-Glucono-1,5-lactone + H2O <=> D-Gluconic acid (R01519, EC 3.1.1.17). Catalysed by gluconolactonase: 107705518, rgn (107706673).
* D-Ribose <=> D-Ribose 5-phosphate. ATP + D-Ribose <=> ADP + D-Ribose 5-phosphate (R01051, EC 2.7.1.15). Catalysed by ribokinase: rbks (107726083), 107737448.
* alpha-D-Ribose 1-phosphate <=> D-Ribose 5-phosphate (R01057, EC 5.4.2.2, 5.4.2.7). Catalysed by phosphoglucomutase: 107731639, 107754779, 107719261, 107739071; phosphoglucomutase / phosphopentomutase: 107746017.
* Sedoheptulose => Sedoheptulose 7-phosphate. ATP + Sedoheptulose <=> ADP + Sedoheptulose 7-phosphate (R01844, EC 2.7.1.14). Catalysed by sedoheptulokinase: shpk (107746823).
* 2-Deoxy-D-ribose 1-phosphate <=> 2-Deoxy-D-ribose 5-phosphate (R02749, EC 5.4.2.7). Catalysed by phosphoglucomutase / phosphopentomutase: 107746017.
* 2-Deoxy-D-ribose 5-phosphate <=> D-Glyceraldehyde 3-phosphate. 2-Deoxy-D-ribose 5-phosphate <=> D-Glyceraldehyde 3-phosphate + Acetaldehyde (R01066, EC 4.1.2.4). Catalysed by deoxyribose-phosphate aldolase: 107725660, dera (107757227).
* Deoxyribose <=> 2-Deoxy-D-ribose 5-phosphate. 2-Deoxy-D-ribose 5-phosphate + ADP <=> Deoxyribose + ATP (R02750, EC 2.7.1.15). Catalysed by ribokinase: rbks, 107737448.

[Compounds on the reference map, across all species]
Pyruvate; D-Glucose; D-Fructose 6-phosphate; D-Ribose 5-phosphate; D-Glyceraldehyde 3-phosphate; 5-Phospho-alpha-D-ribose 1-diphosphate; D-Ribose; 3-Phospho-D-glycerate; D-Glucono-1,5-lactone; D-Ribulose 5-phosphate; 2-Dehydro-3-deoxy-D-gluconate; beta-D-Glucose; D-Xylulose 5-phosphate; D-Gluconic acid; D-Glycerate; D-Erythrose 4-phosphate; 6-Phospho-D-gluconate; D-Fructose 1,6-bisphosphate; D-Glyceraldehyde; alpha-D-Ribose 1-phosphate; 2-Phospho-D-glycerate; alpha-D-Glucose 6-phosphate; 2-Deoxy-D-ribose 1-phosphate; 2-Deoxy-D-ribose 5-phosphate; D-Ribose 1,5-bisphosphate; beta-D-Glucose 6-phosphate; D-Ribulose 1,5-bisphosphate; 6-Phospho-2-dehydro-D-gluconate; D-Glucono-1,5-lactone 6-phosphate; Deoxyribose; Sedoheptulose; 2-Amino-2-deoxy-D-gluconate; 2-Dehydro-3-deoxy-6-phospho-D-gluconate; Sedoheptulose 7-phosphate; D-arabino-Hex-3-ulose 6-phosphate; 2-Keto-D-gluconic acid; D-Glucosaminate-6-phosphate

[Modules complete in this genome]
* Pentose phosphate pathway (Pentose phosphate cycle) (M00004)
* PRPP biosynthesis, ribose-5P => PRPP (M00005)
* Pentose phosphate pathway, oxidative phase, glucose-6P => ribulose-5P (M00006)
* Pentose phosphate pathway, non-oxidative phase, fructose-6P => ribose-5P (M00007)

[Related pathways]
* Glycolysis / Gluconeogenesis; Pentose and glucuronate interconversions; Galactose metabolism; Purine metabolism; Pyrimidine metabolism; Histidine metabolism; Glyoxylate and dicarboxylate metabolism; Vitamin B6 metabolism
